MapMan bin: Protein modification > S-glutathionylation > glutaredoxin
Species: Magnolia biondii
Database: MapMan bin assignment (PLAZA 5.0)
Identifier: 18.8.1
Parent bin: Protein modification > S-glutathionylation

Genes assigned to this bin (27):
MBI01_g20339_MAGBIO, MBI02_g29869_MAGBIO, MBI02_g38728_MAGBIO, MBI04_g31696_MAGBIO, MBI04_g34757_MAGBIO, MBI05_g28691_MAGBIO, MBI06_g42698_MAGBIO, MBI07_g08922_MAGBIO, MBI07_g42573_MAGBIO, MBI11_g13061_MAGBIO, MBI14_g10153_MAGBIO, MBI16_g09333_MAGBIO, MBI16_g39221_MAGBIO, MBI18_g12055_MAGBIO, MBI18_g28874_MAGBIO, MBI18_g31631_MAGBIO, MBI19_g01940_MAGBIO, MBI19_g01949_MAGBIO, MBI19_g01953_MAGBIO, MBI19_g26572_MAGBIO, MBI19_g45783_MAGBIO, MBI19_g45909_MAGBIO, MBI19_g46764_MAGBIO, MBI19_g46765_MAGBIO, MBI19_g46766_MAGBIO,
MBI19_g46767_MAGBIO, MBI19_g47307_MAGBIO
